Predicted complex ANKS3-ANKS6-BICC1-NEK6 and others
Organism: Homo sapiens
Complex Portal accession: CPX-20271

Components:
1. ANKS6 (Ankyrin repeat and SAM domain-containing protein 6, UniProt Q68DC2)
2. ANKS3 (Ankyrin repeat and SAM domain-containing protein 3, UniProt Q6ZW76)
3. NEK8 (Serine/threonine-protein kinase Nek8, UniProt Q86SG6)
4. NEK7 (Serine/threonine-protein kinase Nek7, UniProt Q8TDX7)
5. BICC1 (Protein bicaudal C homolog 1, UniProt Q9H694)
6. NEK6 (Serine/threonine-protein kinase Nek6, UniProt Q9HC98)
7. ZNF214 (Zinc finger protein 214, UniProt Q9UL59)

hu.MAP: huMAP3_12947.1
Evidence: machine learning method evidence used in automatic assertion (ECO:0008004)